A KEGG organism pathway
Organism: Chryseobacterium piperi (Prokaryotes > Bacteria > Bacteroidota > Chryseobacterium)
Projected from a reference pathway through KEGG orthologs, so not all of it need apply to this organism.

[Genes]
* rpoB (CJF12_17215): DNA-directed RNA polymerase subunit beta [K03043; EC 2.7.7.6]
* rpoC (CJF12_17220): DNA-directed RNA polymerase subunit beta' [K03046; EC 2.7.7.6]
* CJF12_12040: DNA-directed RNA polymerase subunit alpha [K03040; EC 2.7.7.6]

This pathway is RNA polymerase - Chryseobacterium piperi.
KEGG pathway cpip03020
Class: Genetic Information Processing > Transcription
